Organism: Chenopodium quinoa
Source: MapMan bin assignment (MapMan store resource 546)

Pseudouridine synthase component Nap57/CBF5 (3):
aur62001800-ra, aur62020969-ra, aur62027298-ra

Core component Gar1 (1):
aur62032690-ra

Non-core component Nhp2/Naf1 (2):
aur62000198-ra, aur62035735-ra

MapMan bin: Protein biosynthesis > ribosome biogenesis > rRNA biosynthesis > post-transcriptional rRNA modification > pseudouridylation > H/ACA small nucleolar ribonucleoprotein (snoRNP) rRNA pseudouridylation complex
Identifier: 17.1.1.2.2.1
Parent bin: Protein biosynthesis > ribosome biogenesis > rRNA biosynthesis > post-transcriptional rRNA modification > pseudouridylation
Child terms with annotated genes: Protein biosynthesis > ribosome biogenesis > rRNA biosynthesis > post-transcriptional rRNA modification > pseudouridylation > H/ACA small nucleolar ribonucleoprotein (snoRNP) rRNA pseudouridylation complex > pseudouridine synthase component Nap57/CBF5 (3); Protein biosynthesis > ribosome biogenesis > rRNA biosynthesis > post-transcriptional rRNA modification > pseudouridylation > H/ACA small nucleolar ribonucleoprotein (snoRNP) rRNA pseudouridylation complex > core component Gar1 (1); Protein biosynthesis > ribosome biogenesis > rRNA biosynthesis > post-transcriptional rRNA modification > pseudouridylation > H/ACA small nucleolar ribonucleoprotein (snoRNP) rRNA pseudouridylation complex > non-core component Nhp2/Naf1 (2)
